# Porphyrin metabolism - Brevibacillus ruminantium
KEGG pathway brum00860
Organism: Brevibacillus ruminantium (Prokaryotes > Bacteria > Bacilli > Brevibacillus)
The steps and any description are KEGG's general ones. This genome's genes are matched to them by orthology.
Class: Metabolism > Metabolism of cofactors and vitamins

Porphyrins are a group of chemical compounds with the backbone ring structure consisting of four linked pyrrole units. Metal complexes of porphyrins, as well as those of corrinoids with the one-carbon shorter ring structure, play important biological roles. They include iron-containing heme, magnesium-containing chlorophyll, nickel-containing coenzyme F430 and cobalt-containing cobamide (such as vitamin B12 coenzyme) as shown in this map.

## Heme biosynthesis, bacteria, glutamyl-tRNA => coproporphyrin III => heme (module M00926, complete in this genome)
(1) L-Glutamyl-tRNA(Glu) => (S)-4-Amino-5-oxopentanoate. L-Glutamyl-tRNA(Glu) + NADPH + H+ <=> (S)-4-Amino-5-oxopentanoate + tRNA(Glu) + NADP+ (R04109, EC 1.2.1.70). Catalysed by glutamyl-tRNA reductase: hemA (NDK47_18655).
(2) (S)-4-Amino-5-oxopentanoate => 5-Aminolevulinate. 5-Aminolevulinate <=> (S)-4-Amino-5-oxopentanoate (R02272, EC 5.4.3.8). Catalysed by glutamate-1-semialdehyde 2,1-aminomutase: NDK47_04890, NDK47_06055, NDK47_06575, hemL (NDK47_18630), NDK47_21790.
(3) 5-Aminolevulinate => Porphobilinogen. 2 5-Aminolevulinate <=> Porphobilinogen + 2 H2O (R00036, EC 4.2.1.24). Catalysed by porphobilinogen synthase: hemB (NDK47_18635).
(4) Porphobilinogen => Hydroxymethylbilane. 4 Porphobilinogen + H2O <=> Hydroxymethylbilane + 4 Ammonia (R00084, EC 2.5.1.61). Catalysed by hydroxymethylbilane synthase: hemC (NDK47_18645).
(5) Hydroxymethylbilane => Uroporphyrinogen III. Hydroxymethylbilane <=> Uroporphyrinogen III + H2O (R03165, EC 4.2.1.75). Catalysed by uroporphyrinogen III methyltransferase / synthase: NDK47_18640.
(6) Uroporphyrinogen III => Coproporphyrinogen III. Uroporphyrinogen III <=> Coproporphyrinogen III + 4 CO2 (R03197, EC 4.1.1.37). Catalysed by uroporphyrinogen decarboxylase: hemE (NDK47_18585).
(7) Coproporphyrinogen III => Coproporphyrin III. Coproporphyrinogen III + 3 Oxygen <=> Coproporphyrin III + 3 Hydrogen peroxide (R04178, EC 1.3.3.15). Catalysed by protoporphyrinogen/coproporphyrinogen III oxidase: hemY (NDK47_18575).
(8) Coproporphyrin III => Fe-coproporphyrin III. Fe-coproporphyrin III + 2 H+ <=> Coproporphyrin III + Fe2+ (R11329, EC 4.99.1.9). Catalysed by protoporphyrin/coproporphyrin ferrochelatase: hemH (NDK47_18580).
(9) Fe-coproporphyrin III => Heme. Fe-coproporphyrin III + 2 Hydrogen peroxide <=> Heme + 2 CO2 + 4 H2O (R11522, EC 1.3.98.5). Catalysed by hydrogen peroxide-dependent heme synthase: NDK47_06550.

## Cobalamin biosynthesis, anaerobic, uroporphyrinogen III => sirohydrochlorin => cobyrinate a,c-diamide (module M00924, partly present)
(1) Uroporphyrinogen III => Precorrin 2. 2 S-Adenosyl-L-methionine + Uroporphyrinogen III <=> 2 S-Adenosyl-L-homocysteine + Precorrin 2 (R03194, EC 2.1.1.107). Catalysed by uroporphyrin-III C-methyltransferase: cobA (NDK47_20605); uroporphyrinogen III methyltransferase / synthase: NDK47_18640.
(2) Precorrin 2 => Sirohydrochlorin. Precorrin 2 + NAD+ <=> Sirohydrochlorin + NADH + H+ (R03947, EC 1.3.1.76). Catalysed by precorrin-2 dehydrogenase: NDK47_20600.
(3) Sirohydrochlorin => Cobalt-sirohydrochlorin. Sirohydrochlorin + Cobalt ion <=> Cobalt-sirohydrochlorin + 2 H+ (R05807, EC 4.99.1.3). Catalysed by sirohydrochlorin cobaltochelatase: NDK47_20660.
(4) Cobalt-sirohydrochlorin => Cobalt-factor III. Cobalt-sirohydrochlorin + S-Adenosyl-L-methionine <=> Cobalt-factor III + S-Adenosyl-L-homocysteine (R05808, EC 2.1.1.151). Catalysed by precorrin-2/cobalt-factor-2 C20-methyltransferase: cobI (NDK47_20635).
(5) Cobalt-factor III => Cobalt-precorrin 4. S-Adenosyl-L-methionine + Cobalt-factor III + Reduced acceptor <=> S-Adenosyl-L-homocysteine + Cobalt-precorrin 4 + Acceptor (R11580, EC 2.1.1.272). Catalysed by cobalt-factor III methyltransferase: cobJ (NDK47_20665).
(6) Cobalt-precorrin 4 => Cobalt-precorrin 5A. Cobalt-precorrin 4 + S-Adenosyl-L-methionine <=> Cobalt-precorrin 5A + S-Adenosyl-L-homocysteine (R05810, EC 2.1.1.271). Catalysed by precorrin-4/cobalt-precorrin-4 C11-methyltransferase: cobM (NDK47_20630).
(7) Cobalt-precorrin 5A => Cobalt-precorrin 5B. Cobalt-precorrin 5A + H2O <=> Cobalt-precorrin 5B + Acetaldehyde (R07772, EC 3.7.1.12). Catalysed by cobalt-precorrin 5A hydrolase: NDK47_20625.
(8) Cobalt-precorrin 5B => Cobalt-precorrin 6. Cobalt-precorrin 5B + S-Adenosyl-L-methionine <=> Cobalt-precorrin 6 + S-Adenosyl-L-homocysteine (R07773, EC 2.1.1.195). Catalysed by cobalt-precorrin-5B (C1)-methyltransferase: NDK47_20645.
(9) Cobalt-precorrin 6 => Cobalt-dihydro-precorrin 6. Cobalt-precorrin 6 + NADH + H+ <=> Cobalt-dihydro-precorrin 6 + NAD+ (R05812, EC 1.3.1.106). Catalysed by precorrin-6A/cobalt-precorrin-6A reductase: cobK (NDK47_20655).
(10) Cobalt-dihydro-precorrin 6 => Cobalt-precorrin 7. Cobalt-dihydro-precorrin 6 + S-Adenosyl-L-methionine <=> Cobalt-precorrin 7 + S-Adenosyl-L-homocysteine + CO2 (R07774, EC 2.1.1.196). Catalysed by precorrin-6B C5,15-methyltransferase / cobalt-precorrin-6B C5,C15-methyltransferase: cbiE (NDK47_20640).
(11) Cobalt-precorrin 7 => Cobalt-precorrin 8. Cobalt-precorrin 7 + S-Adenosyl-L-methionine <=> Cobalt-precorrin 8 + S-Adenosyl-L-homocysteine (R07775, EC 2.1.1.289). Catalysed by precorrin-6B C5,15-methyltransferase / cobalt-precorrin-6B C5,C15-methyltransferase: cbiE.
(12) Cobalt-precorrin 8 <=> Cobyrinate (R05814, EC 5.4.99.60). Catalysed by precorrin-8X/cobalt-precorrin-8 methylmutase: NDK47_20650.
(13) Cobyrinate => Cob(II)yrinate a,c diamide. Cobyrinate + 2 L-Glutamine + 2 ATP + 2 H2O <=> Cob(II)yrinate a,c diamide + 2 L-Glutamate + 2 ADP + 2 Orthophosphate (R05815, EC 6.3.5.11). Catalysed by cobyrinic acid a,c-diamide synthase: NDK47_20620.

## Heme biosynthesis, plants and bacteria, glutamate => heme (module M00121, partly present)
(1) L-Glutamate => L-Glutamyl-tRNA(Glu). Reaction R05578. No gene is listed for this step.
(2) L-Glutamyl-tRNA(Glu) => (S)-4-Amino-5-oxopentanoate. Reaction R04109 (hemA), as in step 1 of module M00926.
(3) (S)-4-Amino-5-oxopentanoate => 5-Aminolevulinate. Reaction R02272 (NDK47_04890, NDK47_06055, NDK47_06575, hemL, NDK47_21790), as in step 2 of module M00926.
(4) 5-Aminolevulinate => Porphobilinogen. Reaction R00036 (hemB), as in step 3 of module M00926.
(5) Porphobilinogen => Hydroxymethylbilane. Reaction R00084 (hemC), as in step 4 of module M00926.
(6) Hydroxymethylbilane => Uroporphyrinogen III. Reaction R03165 (NDK47_18640), as in step 5 of module M00926.
(7) Uroporphyrinogen III => Coproporphyrinogen III. Reaction R03197 (hemE), as in step 6 of module M00926.
(8) Coproporphyrinogen III => Protoporphyrinogen IX. Coproporphyrinogen III + 2 S-Adenosyl-L-methionine <=> Protoporphyrinogen IX + 2 CO2 + 2 L-Methionine + 2 5'-Deoxyadenosine (R06895, EC 1.3.98.3). Catalysed by oxygen-independent coproporphyrinogen III oxidase: NDK47_18210.
(9) Protoporphyrinogen IX => Protoporphyrin. Protoporphyrinogen IX + 3 Oxygen <=> Protoporphyrin + 3 Hydrogen peroxide (R03222, EC 1.3.3.4). Catalysed by protoporphyrinogen/coproporphyrinogen III oxidase: hemY.
(10) Protoporphyrin => Heme. Protoporphyrin + Fe2+ <=> Heme + 2 H+ (R00310, EC 4.98.1.1). Catalysed by protoporphyrin/coproporphyrin ferrochelatase: hemH.

## Cobalamin biosynthesis, cobyrinate a,c-diamide => cobalamin (module M00122, partly present)
(1) Cob(II)yrinate a,c diamide => Adenosyl cobyrinate a,c diamide. 2 ATP + 2 Cob(II)yrinate a,c diamide + [Reduced NADPH---hemoprotein reductase] <=> 2 Triphosphate + 2 Adenosyl cobyrinate a,c diamide + [Oxidized NADPH---hemoprotein reductase] (R12184, EC 2.5.1.17). Catalysed by cob(I)alamin adenosyltransferase: NDK47_21725; cob(I)alamin adenosyltransferase: cobO (NDK47_20695).
(2) Adenosyl cobyrinate a,c diamide => Adenosyl cobyrinate hexaamide. Adenosyl cobyrinate a,c diamide + 4 L-Glutamine + 4 ATP + 4 H2O <=> Adenosyl cobyrinate hexaamide + 4 L-Glutamate + 4 Orthophosphate + 4 ADP (R05225, EC 6.3.5.10). Catalysed by adenosylcobyric acid synthase: NDK47_20615.
(3) Adenosyl cobyrinate hexaamide => Adenosyl cobinamide. ATP + Adenosyl cobyrinate hexaamide + (R)-1-Aminopropan-2-ol <=> ADP + Orthophosphate + Adenosyl cobinamide (R07302, EC 6.3.1.10). Catalysed by adenosylcobinamide-phosphate synthase: cbiB (NDK47_20670).
(4) Adenosyl cobinamide => Adenosyl cobinamide phosphate. Adenosyl cobinamide + ATP <=> Adenosyl cobinamide phosphate + ADP (R05221, EC 2.7.1.156). Catalysed by adenosylcobinamide kinase / adenosylcobinamide-phosphate guanylyltransferase: cobU (NDK47_14270), cobU (NDK47_20685). Alternatively: Adenosyl cobinamide + GTP <=> Adenosyl cobinamide phosphate + GDP (R06558, EC 2.7.1.156). Catalysed by adenosylcobinamide kinase / adenosylcobinamide-phosphate guanylyltransferase: cobU.
* Alternative to steps 3-4: Adenosyl cobyrinate hexaamide => Adenosyl cobinamide phosphate. Adenosyl cobyrinate hexaamide + D-1-Aminopropan-2-ol O-phosphate + ATP <=> Adenosyl cobinamide phosphate + ADP + Orthophosphate (R06529, EC 6.3.1.10). Catalysed by adenosylcobinamide-phosphate synthase: cbiB.
(5) Adenosyl cobinamide phosphate => Adenosine-GDP-cobinamide. Adenosyl cobinamide phosphate + GTP <=> Adenosine-GDP-cobinamide + Diphosphate (R05222, EC 2.7.7.62). Catalysed by adenosylcobinamide kinase / adenosylcobinamide-phosphate guanylyltransferase: cobU.
(6) New starting compound: Dimethylbenzimidazole => N1-(5-Phospho-alpha-D-ribosyl)-5,6-dimethylbenzimidazole. Nicotinate D-ribonucleotide + Dimethylbenzimidazole <=> Nicotinate + N1-(5-Phospho-alpha-D-ribosyl)-5,6-dimethylbenzimidazole + H+ (R04148, EC 2.4.2.21). Catalysed by nicotinate-nucleotide--dimethylbenzimidazole phosphoribosyltransferase: cobT (NDK47_20610).
(7) N1-(5-Phospho-alpha-D-ribosyl)-5,6-dimethylbenzimidazole => alpha-Ribazole. Reaction R04594. No gene is listed for this step.
(8) Adenosine-GDP-cobinamide + alpha-Ribazole => Cobamide coenzyme. Cobamide coenzyme + GMP <=> Adenosine-GDP-cobinamide + alpha-Ribazole (R05223, EC 2.7.8.26). Catalysed by adenosylcobinamide-GDP ribazoletransferase: NDK47_20680.

## Cobalamin biosynthesis, aerobic, uroporphyrinogen III => precorrin 2 => cobyrinate a,c-diamide (module M00925, partly present)
(1) Uroporphyrinogen III => Precorrin 2. Reaction R03194 (cobA, NDK47_18640), as in step 1 of module M00924.
(2) Precorrin 2 => Precorrin 3A. S-Adenosyl-L-methionine + Precorrin 2 <=> S-Adenosyl-L-homocysteine + Precorrin 3A + H+ (R03948, EC 2.1.1.130). Catalysed by precorrin-2/cobalt-factor-2 C20-methyltransferase: cobI.
(3) Precorrin 3A => Precorrin 3B. Reaction R05217. No gene is listed for this step.
(4) Precorrin 3B => Precorrin 4. Reaction R05180. No gene is listed for this step.
(5) Precorrin 4 => Precorrin 5. S-Adenosyl-L-methionine + Precorrin 4 <=> S-Adenosyl-L-homocysteine + Precorrin 5 (R05181, EC 2.1.1.133). Catalysed by precorrin-4/cobalt-precorrin-4 C11-methyltransferase: cobM.
(6) Precorrin 5 => Precorrin 6X. Reaction R05219. No gene is listed for this step.
(7) Precorrin 6X => Precorrin 6Y. Precorrin 6Y + NADP+ <=> Precorrin 6X + NADPH + H+ (R05150, EC 1.3.1.54). Catalysed by precorrin-6A/cobalt-precorrin-6A reductase: cobK.
(8) Precorrin 6Y => Precorrin 8X. 2 S-Adenosyl-L-methionine + Precorrin 6Y <=> 2 S-Adenosyl-L-homocysteine + Precorrin 8X + CO2 (R05149, EC 2.1.1.132). Catalysed by precorrin-6B C5,15-methyltransferase / cobalt-precorrin-6B C5,C15-methyltransferase: cbiE.
(9) Precorrin 8X <=> Hydrogenobyrinate (R05177, EC 5.4.99.61). Catalysed by precorrin-8X/cobalt-precorrin-8 methylmutase: NDK47_20650.
(10) Hydrogenobyrinate => Hydrogenobyrinate a,c diamide. Hydrogenobyrinate + 2 L-Glutamine + 2 ATP + 2 H2O <=> Hydrogenobyrinate a,c diamide + 2 Orthophosphate + 2 L-Glutamate + 2 ADP (R05224, EC 6.3.5.9). Catalysed by cobyrinic acid a,c-diamide synthase: NDK47_20620.
(11) Hydrogenobyrinate a,c diamide => Cob(II)yrinate a,c diamide. Reaction R05227. No gene is listed for this step.

## Further reactions
* Cob(I)yrinate a,c diamide => Adenosyl cobyrinate a,c diamide. Cob(I)yrinate a,c diamide + ATP <=> Adenosyl cobyrinate a,c diamide + Triphosphate (R05220, EC 2.5.1.17). Catalysed by cob(I)alamin adenosyltransferase: NDK47_21725; cob(I)alamin adenosyltransferase: cobO.
* Uroporphyrinogen I => Coproporphyrinogen I. Uroporphyrinogen I <=> Coproporphyrinogen I + 4 CO2 (R04972, EC 4.1.1.37). Catalysed by uroporphyrinogen decarboxylase: hemE.
* Heme => Heme O. Heme + H2O + trans,trans-Farnesyl diphosphate <=> Heme O + Diphosphate (R07411, EC 2.5.1.141). Catalysed by heme o synthase: cyoE (NDK47_02120), cyoE (NDK47_22795).
* Heme O => Heme A. Heme O + H2O + 2 Acceptor <=> Heme A + 2 Reduced acceptor (R07412, EC 1.17.99.9). Catalysed by heme a synthase: NDK47_22790.
* Heme => 5-Oxo-delta-bilirubin + Fe2+. Heme + 5 Reduced acceptor + 4 Oxygen <=> 5-Oxo-delta-bilirubin + Fe2+ + Formaldehyde + 5 Acceptor + 4 H2O (R10468, EC 1.14.99.48). Catalysed by heme oxygenase (staphylobilin-producing): NDK47_20450.
* Cob(I)alamin => Cobamide coenzyme. ATP + Cob(I)alamin <=> Triphosphate + Cobamide coenzyme (R01492, EC 2.5.1.17). Catalysed by cob(I)alamin adenosyltransferase: NDK47_21725; cob(I)alamin adenosyltransferase: cobO.
* L-Threonine O-3-phosphate => D-1-Aminopropan-2-ol O-phosphate. L-Threonine O-3-phosphate <=> D-1-Aminopropan-2-ol O-phosphate + CO2 (R06530, EC 4.1.1.81). Catalysed by threonine-phosphate decarboxylase: cobD (NDK47_20690).
* Cobinamide => Adenosyl cobinamide. ATP + Cobinamide <=> Triphosphate + Adenosyl cobinamide (R07268, EC 2.5.1.17). Catalysed by cob(I)alamin adenosyltransferase: NDK47_21725; cob(I)alamin adenosyltransferase: cobO.

## Modules complete in this genome
* Heme biosynthesis, bacteria, glutamyl-tRNA => coproporphyrin III => heme (M00926)
